A KEGG organism pathway
Organism: Ruegeria conchae (Prokaryotes > Bacteria > Alphaproteobacteria > Ruegeria)
Genes are placed on KEGG's reference pathway by orthology. The organism may not use every step.

Reactions:
  3-Cyano-L-alanine => gamma-Glutamyl-beta-cyanoalanine. 3-Cyano-L-alanine + L-Glutamate <=> gamma-Glutamyl-beta-cyanoalanine + H2O (R03970, EC 2.3.2.2). Catalysed by gamma-glutamyltranspeptidase / glutathione hydrolase: K3740_15805, ggt (K3740_19655).
  3-Aminopropiononitrile => gamma-Glutamyl-beta-aminopropiononitrile. 3-Aminopropiononitrile + L-Glutamate <=> gamma-Glutamyl-beta-aminopropiononitrile + H2O (R03971, EC 2.3.2.2). Catalysed by gamma-glutamyltranspeptidase / glutathione hydrolase: K3740_15805, ggt.
  Dhurrin => (S)-4-Hydroxymandelonitrile. Dhurrin + H2O <=> (S)-4-Hydroxymandelonitrile + beta-D-Glucose (R10035, EC 3.2.1.21). Catalysed by beta-glucosidase: K3740_04395.
  Glycine <=> L-Serine. 5,10-Methylenetetrahydrofolate + Glycine + H2O <=> Tetrahydrofolate + L-Serine (R00945, EC 2.1.2.1). Catalysed by glycine hydroxymethyltransferase: K3740_05490, K3740_19390, K3740_20035.
  Prunasin => Mandelonitrile. Prunasin + H2O <=> Mandelonitrile + D-Glucose (R02558, EC 3.2.1.21). Catalysed by beta-glucosidase: K3740_04395.
  Amygdalin => Prunasin. Prunasin + D-Glucose <=> Amygdalin + H2O (R02985, EC 3.2.1.21). Catalysed by beta-glucosidase: K3740_04395.
  Lotaustralin => (2R)-2-Hydroxy-2-methylbutanenitrile. Lotaustralin + H2O <=> (2R)-2-Hydroxy-2-methylbutanenitrile + beta-D-Glucose (R10039, EC 3.2.1.21). Catalysed by beta-glucosidase: K3740_04395.
  Linamarin => Acetone cyanohydrin. Linamarin + H2O <=> Acetone cyanohydrin + beta-D-Glucose (R10040, EC 3.2.1.21). Catalysed by beta-glucosidase: K3740_04395.

Name of this pathway: Cyanoamino acid metabolism - Ruegeria conchae
KEGG pathway rcon00460
Class: Metabolism > Metabolism of other amino acids
